Hydrogen sulfide biosynthesis in Thermothelomyces thermophilus ATCC 42464

Class: Sulfur metabolism. Proteins placed by automatic annotation (unreviewed entries).

Sub-pathway: sulfite from sulfate
Step 1 of 3: sulfate adenylyltransferase (EC 2.7.7.4); adenylyl-sulfate kinase (EC 2.7.1.25). Genes: MET3 (MYCTH_2298190, G2Q147)
  sulfate + ATP + H(+) = adenosine 5'-phosphosulfate + diphosphate [RHEA:18133]
  adenosine 5'-phosphosulfate + ATP = 3'-phosphoadenylyl sulfate + ADP + H(+) [RHEA:24152]
